Campylobacter jejuni CJ074CC443
===============================

Carbohydrate-active enzymes of this genome, by CAZy family (locus or protein name [GenBank protein]).
Taxonomy ID: 197
Lineage: cellular organisms; Bacteria; Pseudomonadati; Campylobacterota; Epsilonproteobacteria; Campylobacterales; Campylobacteraceae; Campylobacter
Glycoside Hydrolases (GH) in 3 proteins; GlycosylTransferases (GT) in 26 proteins; Carbohydrate Esterases (CE) in 1 proteins; Carbohydrate-Binding Modules (CBM) in 1 proteins

GH23
  AEI17_06155 [AXL41205.1]
GH23+CBM50
  AEI17_05210 [AXL40509.1]
GHnc
  AEI17_02860 [AXL40086.1]
GT2
  AEI17_07715 [AXL40966.1]
  AEI17_07680 [AXL40960.1]
  AEI17_07605 [AXL40946.1]
  AEI17_07640 [AXL40953.1]
  AEI17_02440 [AXL40007.1]
  AEI17_07675 [AXL40959.1]
GT2+GTnc
  AEI17_02435 [AXL40006.1]
GT4
  AEI17_07610 [AXL40947.1]
  AEI17_07590 [AXL40943.1]
  AEI17_07600 [AXL40945.1]
GT8
  AEI17_02430 [AXL40005.1]
GT9
  AEI17_07720 [AXL40967.1]
  AEI17_07630 [AXL40951.1]
GT19
  AEI17_00120 [AXL39570.1]
GT25
  AEI17_07700 [AXL40963.1]
GT28
  AEI17_07155 [AXL40860.1]
GT30
  AEI17_05505 [AXL40558.1]
GT51
  AEI17_04545 [AXL40384.1]
GT66
  AEI17_07595 [AXL40944.1]
GT107+GT107
  AEI17_02310 [AXL39985.1]
GT119
  AEI17_08375 [AXL41093.1]
  AEI17_07150 [AXL40859.1]
GTnc
  AEI17_07705 [AXL40964.1]
  AEI17_08520 [AXL41115.1]
  AEI17_02445 [AXL41188.1]
CE11
  AEI17_01315 [AXL39797.1]